Protein biosynthesis > translation initiation > Pre-Initiation Complex (PIC) module > eIF2 Met-tRNA binding factor activity > eIF2-GDP recycling complex (eIF2B) > component eIF2B-delta
Anthoceros agrestis, MapMan bin assignment (PLAZA 5.0)

Identifier: 17.4.1.2.3.4
Parent bin: Protein biosynthesis > translation initiation > Pre-Initiation Complex (PIC) module > eIF2 Met-tRNA binding factor activity > eIF2-GDP recycling complex (eIF2B)

Genes assigned to this bin (2):
- AagrBONN_evm.TU.Sc2ySwM_228.746
- AagrBONN_evm.TU.Sc2ySwM_362.1354
